Target: RAPGEF6
Organism: Homo sapiens
Evidence: text mining, prediction, high-throughput screens or automatic expansion of pathway diagrams; not curated as such by hand
Identifier: Q8TEU7
Protein name: Rap guanine nucleotide exchange factor 6

Text-mined or predicted regulation:
CDK2 (Cyclin-dependent kinase 2) acts on RAPGEF6 [NetworKIN; PMID 17570479]
MAPK9 (Mitogen-activated protein kinase 9) acts on RAPGEF6 [NetworKIN; PMID 17570479]
Transcription factors without a cited paper, each regulates transcription of RAPGEF6: ARID3A, ATF2, ATF7, BACH1, BATF, CEBPB, CEBPG, DUX4, ETV1, FOS, FOXA1, FOXA2, FOXP1, GATA1, GATA2, GFI1B, GTF2B, HES1, HMBOX1, JUND, MAFF, MAFG, MAFK, MEF2C, MEIS1, MEIS2, MYB, MYBL2, NFE2, NFE2L1, NR4A1, PDX1, PGR, PKNOX1, RUNX1, SOX2, SOX6, SPIB, STAT5B, TAL1, TEAD4, TERF1, ZKSCAN1, ZNF318, ZNF589 [ReMap, DoRothEA confidence D]; CTCF, STAT1 [PAZAR, DoRothEA confidence D]; IRF4, ONECUT1 [JASPAR, ReMap, DoRothEA confidence C]; MEF2A [ENCODE-proximal, ReMap, DoRothEA confidence D]; SPI1 [PAZAR, ReMap, DoRothEA confidence B]; ZBTB33 [HOCOMOCO, ReMap, DoRothEA confidence C]
Phosphorylation at Ser1494 by CDK2 [KEA; PMID 17570479]; MAPK9 [KEA; PMID 17570479]